Histidine metabolism in Candidatus Accumulibacter phosphatis
Subsystem of KBase model GCF_000024165.1, a genome-scale metabolic model of Candidatus Accumulibacter phosphatis. It holds 11 reactions and 17 genes.
The model file names no subsystems; reactions are grouped by the subsystem or pathway that their identifiers have in BiGG, VMH, KEGG or MetaCyc, so a group may be only a fragment of its pathway.

1. 5-Amino-2-oxopentanoate:2-oxoglutarate aminotransferase (rxn02320_c0), EC 2.6.1.9
   2-Oxoglutarate + L-histidinol-phosphate <-> L-Glutamate + imidazole acetol-phosphate  (cytosol)
   Genes: CAP2UW1_RS14455 and CAP2UW1_RS20035
   KEGG R03243

2. 1-(5-phospho-D-ribosyl)-ATP:diphosphate phospho-alpha-D-ribosyl-transferase (rxn00789_c0), EC 2.4.2.17
   ATP + PRPP -> PPi + H+ + Phosphoribosyl-ATP  (cytosol)
   Genes: (CAP2UW1_RS08555 and CAP2UW1_RS20025) or CAP2UW1_RS14500
   KEGG R01071

3. Phosphoribosyl-ATP pyrophosphohydrolase (rxn02834_c0), EC 3.6.1.31
   H2O + Phosphoribosyl-ATP -> PPi + 2 H+ + Phosphoribosyl-AMP  (cytosol)
   Genes: CAP2UW1_RS20065 and CAP2UW1_RS14895 and CAP2UW1_RS20060 and CAP2UW1_RS21210
   KEGG R04035

4. 1-(5-phospho-D-ribosyl)-AMP 1,6-hydrolase (rxn02835_c0), EC 3.5.4.19
   H2O + Phosphoribosyl-AMP <-> phosphoribosylformiminoaicar-phosphate  (cytosol)
   Genes: CAP2UW1_RS20065 and CAP2UW1_RS20060 and CAP2UW1_RS14895 and CAP2UW1_RS21210
   KEGG R04037

5. N-(5'-Phospho-D-ribosylformimino)-5-amino-1- (5''-phospho-D-ribosyl)-4-imidazolecarboxamide ketol-isomerase (rxn03175_c0), EC 5.3.1.16
   H+ + phosphoribosylformiminoaicar-phosphate <-> phosphoribulosylformimino-AICAR-phosphate  (cytosol)
   Genes: CAP2UW1_RS20050
   KEGG R04640

6. Imidazole-glycerol-3-phosphate synthase (rxn03135_c0), EC 2.4.2.-, 4.1.3.-, 4.3.2.10
   L-Glutamine + phosphoribulosylformimino-AICAR-phosphate -> L-Glutamate + 2 H+ + D-erythro-imidazol-glycerol-phosphate + AICAR  (cytosol)
   Genes: CAP2UW1_RS20045 and CAP2UW1_RS20055
   KEGG R04558

7. D-erythro-1-(Imidazol-4-yl)glycerol 3-phosphate hydro-lyase (rxn02473_c0), EC 4.2.1.19
   D-erythro-imidazol-glycerol-phosphate -> H2O + imidazole acetol-phosphate  (cytosol)
   Genes: CAP2UW1_RS20040
   KEGG R03457

8. L-Histidinol-phosphate phosphohydrolase (rxn02160_c0), EC 3.1.3.15
   H2O + L-histidinol-phosphate -> Phosphate + L-Histidinol  (cytosol)
   Genes: CAP2UW1_RS18375
   KEGG R03013

9. L-Histidinol:NAD+ oxidoreductase (rxn02159_c0), EC 1.1.1.23
   NAD + L-Histidinol <-> NADH + H+ + L-Histidinal  (cytosol)
   Genes: CAP2UW1_RS20030
   KEGG R03012

10. L-Histidinal:NAD+ oxidoreductase (rxn00863_c0), EC 1.1.1.23
   H2O + NAD + L-Histidinal -> NADH + 2 H+ + L-Histidine  (cytosol)
   Genes: CAP2UW1_RS20030
   KEGG R01163

11. Imidazole acetaldehyde:NAD+ oxidoreductase (rxn02853_c0), EC 1.2.1.3
   H2O + NAD + Imidazole acetaldehyde -> NADH + 2 H+ + 4-Imidazoleacetate  (cytosol)
   Genes: CAP2UW1_RS11090 and CAP2UW1_RS20920
   KEGG R04065

Genes: CAP2UW1_RS14455, CAP2UW1_RS20035, CAP2UW1_RS08555, CAP2UW1_RS20025, CAP2UW1_RS14500, CAP2UW1_RS18375, CAP2UW1_RS20030, CAP2UW1_RS20065, CAP2UW1_RS20060, CAP2UW1_RS14895, CAP2UW1_RS21210, CAP2UW1_RS20050, CAP2UW1_RS20045, CAP2UW1_RS20055, CAP2UW1_RS11090, CAP2UW1_RS20920, CAP2UW1_RS20040